MapMan bin: Protein modification > cysteine disulfide formation > endoplasmic reticulum > protein disulfide isomerase (PDI-A)
Species: Fragaria vesca
Database: MapMan bin assignment (PLAZA 5.0)
Identifier: 18.12.1.5
Parent bin: Protein modification > cysteine disulfide formation > endoplasmic reticulum

Genes assigned to this bin (2):
- FvH4_6g07230
- FvH4_3g33160
